A KEGG organism pathway
Organism: Chlamydomonas reinhardtii (Eukaryotes > Plants > Green algae > Chlorophyceae)
The steps and any description are KEGG's general ones. This genome's genes are matched to them by orthology.
Only part of this genome's gene assignments is listed here.

Interactions and regulation (reference wiring, genes placed by orthology):
  CHLRE_09g400553v5 [MTOR] binds CHLRE_17g713900v5 [MLST8].
  The complex of CHLRE_09g400553v5 [MTOR] + CHLRE_17g713900v5 [MLST8] inhibits CHLRE_09g391245v5 [ULK2] by phosphorylation.
  CHLRE_03g199983v5 [PPP2C]/CHLRE_09g391023v5 [PPP2C] inhibits CHLRE_09g391245v5 [ULK2] by dephosphorylation.
  CHLRE_01g035500v5 [PIK3C3] activates 1-Phosphatidyl-D-myo-inositol by phosphorylation.
  CHLRE_12g510100v5 [ATG4] inhibits Phosphatidylethanolamine.

Genes:
  CHLRE_01g035500v5: uncharacterized protein [K00914; EC 2.7.1.137]
  CHLRE_03g199983v5: uncharacterized protein [K04382; EC 3.1.3.16]
  CHLRE_09g391023v5: uncharacterized protein [K04382; EC 3.1.3.16]
  CHLRE_09g400553v5: uncharacterized protein [K07203; EC 2.7.11.1]
  CHLRE_17g713900v5: uncharacterized protein [K08266]
  CHLRE_09g391245v5: uncharacterized protein [K08269; EC 2.7.11.1]
  CHLRE_12g557000v5: uncharacterized protein [K08336]
  CHLRE_12g510100v5: uncharacterized protein [K08342; EC 3.4.22.-]

This pathway is Autophagy - other - Chlamydomonas reinhardtii.
KEGG pathway cre04136
Class: Cellular Processes > Transport and catabolism

Autophagy is a degradative pathway for the removal of cytoplasmic materials in eukaryotic cells, and is characterized by the formation of a double-membrane structure called the autophagosome, either in a housekeeping capacity or during stress and senescence. The process of autophagy could be divided into several stages: induction, vesicle nucleation, elongation and closure, and fusion and digestion. Most essential autophagic machineries are conserved throughout eukaryotes (see map04140 for animals and map04138 for fungi). This map is for other eukaryotes including plants and protists, where autophagy related genes (ATGs) play similar roles in the life cycle. However, autophagy has been relatively less studied in lower eukaryotes.
